One subsystem of AGORA2 Lactobacillus delbrueckii subsp lactis DSM 20072, a genome-scale metabolic model of Lactobacillus delbrueckii subsp lactis DSM 20072, version 2.01: 4 reactions and 1 gene.
Reactions are grouped by the subsystem they have in other AGORA2 strains.

1. Beta-2-1 fructan degradation, extracellular, EC 3.2.1.65
   2 H2O + Kestose (2 fru, 1 glc inulin-type fructo-oligosaccharide) → 2 D-Fructose + D-glucose  (extracellular)

2. Beta-2-1 fructan degradation, extracellular, EC 3.2.1.65
   4 H2O + Kestopentaose (4 fru, 1 glc inulin-type fructo-oligosaccharide) → 4 D-Fructose + D-glucose  (extracellular)

3. Beta-2-1 fructan degradation, extracellular, EC 3.2.1.65
   3 H2O + Kestotetraose (3 fru, 1 glc inulin-type fructo-oligosaccharide) → 3 D-Fructose + D-glucose  (extracellular)

4. sucrose hydrolyzing enzyme, EC 3.2.1.26
   H2O + Sucrose → D-Fructose + D-glucose  (cytoplasm)
   Genes: HMPREF5505_RS03295

Subsystem: Plant polysaccharide degradation